Photosynthesis > photophosphorylation > photosystem I > PS-I complex > component PsaO
Schrenkiella parvula, MapMan bin assignment (PLAZA 5.0)

Identifier: 1.1.4.2.15
Parent bin: Photosynthesis > photophosphorylation > photosystem I > PS-I complex

Genes assigned to this bin (1):
- Sp1g07030
